One subsystem of Lelliottia_amnigena_S20_bc20__testmultiplegenomes_RAST_fbamodel_SEED_model (TheMEMOLab/SalmonMicrobialGenomeAtlas_SMGA), a genome-scale metabolic model of Lelliottia amnigena: 6 reactions and 47 genes.
The model file names no subsystems; reactions are grouped by the subsystem or pathway that their identifiers have in BiGG, VMH, KEGG or MetaCyc, so a group may be only a fragment of its pathway.

1. acetaldehyde:NAD+ oxidoreductase (CoA-acetylating), EC 1.2.1.10
   NAD + CoA + Acetaldehyde ⇌ NADH + Acetyl-CoA + H+  (cytosol_0)
   Genes: (Lelliottia_amnigena_S20_bc20__testmultiplegenomes.RAST.CDS.6970 or Lelliottia_amnigena_S20_bc20__testmultiplegenomes.RAST.CDS.539 or Lelliottia_amnigena_S20_bc20__testmultiplegenomes.RAST.CDS.540 or Lelliottia_amnigena_S20_bc20__testmultiplegenomes.RAST.CDS.4581 or Lelliottia_amnigena_S20_bc20__testmultiplegenomes.RAST.CDS.3363 or Lelliottia_amnigena_S20_bc20__testmultiplegenomes.RAST.CDS.535 or Lelliottia_amnigena_S20_bc20__testmultiplegenomes.RAST.CDS.4582 or Lelliottia_amnigena_S20_bc20__testmultiplegenomes.RAST.CDS.6971 or Lelliottia_amnigena_S20_bc20__testmultiplegenomes.RAST.CDS.537 or Lelliottia_amnigena_S20_bc20__testmultiplegenomes.RAST.CDS.538 or Lelliottia_amnigena_S20_bc20__testmultiplegenomes.RAST.CDS.4580 or Lelliottia_amnigena_S20_bc20__testmultiplegenomes.RAST.CDS.536) or (Lelliottia_amnigena_S20_bc20__testmultiplegenomes.RAST.CDS.536 or Lelliottia_amnigena_S20_bc20__testmultiplegenomes.RAST.CDS.537 or Lelliottia_amnigena_S20_bc20__testmultiplegenomes.RAST.CDS.538 or Lelliottia_amnigena_S20_bc20__testmultiplegenomes.RAST.CDS.539 or Lelliottia_amnigena_S20_bc20__testmultiplegenomes.RAST.CDS.540 or Lelliottia_amnigena_S20_bc20__testmultiplegenomes.RAST.CDS.535)

2. 2-phenylacetamide amidohydrolase, EC 3.5.1.4
   H2O + H+ + 2-Phenylacetamide ⇌ NH3 + PACT  (cytosol_0)
   Genes: Lelliottia_amnigena_S20_bc20__testmultiplegenomes.RAST.CDS.425 or Lelliottia_amnigena_S20_bc20__testmultiplegenomes.RAST.CDS.8162 or Lelliottia_amnigena_S20_bc20__testmultiplegenomes.RAST.CDS.426 or Lelliottia_amnigena_S20_bc20__testmultiplegenomes.RAST.CDS.8161 or Lelliottia_amnigena_S20_bc20__testmultiplegenomes.RAST.CDS.8163

3. 2 Hydroxy 6 oxonona 2 4 diene 1 9 dioate succinylhydrolase, EC 3.7.1.-, 3.7.1.14
   H2O + 2-Hydroxy-6-oxonona-2,4-diene-1,9-dioate → Succinate + H+ + Oxopent-4-enoate  (cytosol_0)
   Genes: Lelliottia_amnigena_S20_bc20__testmultiplegenomes.RAST.CDS.395 or Lelliottia_amnigena_S20_bc20__testmultiplegenomes.RAST.CDS.394

4. 2-hydroxy-6-ketononotrienedioate hydrolase, EC 3.7.1.-, 3.7.1.14
   H2O + 2-Hydroxy-6-ketononatrienedioate → H+ + Fumarate + Oxopent-4-enoate  (cytosol_0)
   Genes: Lelliottia_amnigena_S20_bc20__testmultiplegenomes.RAST.CDS.395 or Lelliottia_amnigena_S20_bc20__testmultiplegenomes.RAST.CDS.394

5. (S)-3-hydroxyacyl-CoA:NAD+ oxidoreductase, EC 1.1.1.157, 1.1.1.35
   NAD + 4 H+ + (3S)-3-Hydroxyadipyl-CoA ⇌ NADH + 3-Oxoadipyl-CoA  (cytosol_0)
   Genes: Lelliottia_amnigena_S20_bc20__testmultiplegenomes.RAST.CDS.1085 or Lelliottia_amnigena_S20_bc20__testmultiplegenomes.RAST.CDS.3952 or Lelliottia_amnigena_S20_bc20__testmultiplegenomes.RAST.CDS.3955 or Lelliottia_amnigena_S20_bc20__testmultiplegenomes.RAST.CDS.3953 or Lelliottia_amnigena_S20_bc20__testmultiplegenomes.RAST.CDS.1086 or Lelliottia_amnigena_S20_bc20__testmultiplegenomes.RAST.CDS.3954

6. L-Phenylalanine:2-oxoglutarate aminotransferase, EC 2.6.1.1, 2.6.1.5, 2.6.1.57
   2-Oxoglutarate + L-Phenylalanine ⇌ L-Glutamate + Phenylpyruvate  (cytosol_0)
   Genes: (Lelliottia_amnigena_S20_bc20__testmultiplegenomes.RAST.CDS.4803 or Lelliottia_amnigena_S20_bc20__testmultiplegenomes.RAST.CDS.4802) or (Lelliottia_amnigena_S20_bc20__testmultiplegenomes.RAST.CDS.1581 or Lelliottia_amnigena_S20_bc20__testmultiplegenomes.RAST.CDS.1583 or Lelliottia_amnigena_S20_bc20__testmultiplegenomes.RAST.CDS.1582) or (Lelliottia_amnigena_S20_bc20__testmultiplegenomes.RAST.CDS.6258 or Lelliottia_amnigena_S20_bc20__testmultiplegenomes.RAST.CDS.6260 or Lelliottia_amnigena_S20_bc20__testmultiplegenomes.RAST.CDS.125 or Lelliottia_amnigena_S20_bc20__testmultiplegenomes.RAST.CDS.148 or Lelliottia_amnigena_S20_bc20__testmultiplegenomes.RAST.CDS.7580 or Lelliottia_amnigena_S20_bc20__testmultiplegenomes.RAST.CDS.126 or Lelliottia_amnigena_S20_bc20__testmultiplegenomes.RAST.CDS.7578 or Lelliottia_amnigena_S20_bc20__testmultiplegenomes.RAST.CDS.7579 or Lelliottia_amnigena_S20_bc20__testmultiplegenomes.RAST.CDS.6261 or Lelliottia_amnigena_S20_bc20__testmultiplegenomes.RAST.CDS.8301 or Lelliottia_amnigena_S20_bc20__testmultiplegenomes.RAST.CDS.8300 or Lelliottia_amnigena_S20_bc20__testmultiplegenomes.RAST.CDS.5452 or Lelliottia_amnigena_S20_bc20__testmultiplegenomes.RAST.CDS.147 or Lelliottia_amnigena_S20_bc20__testmultiplegenomes.RAST.CDS.127 or Lelliottia_amnigena_S20_bc20__testmultiplegenomes.RAST.CDS.8299 or Lelliottia_amnigena_S20_bc20__testmultiplegenomes.RAST.CDS.8302 or Lelliottia_amnigena_S20_bc20__testmultiplegenomes.RAST.CDS.124)

Genes: Lelliottia_amnigena_S20_bc20__testmultiplegenomes.RAST.CDS.6970, Lelliottia_amnigena_S20_bc20__testmultiplegenomes.RAST.CDS.539, Lelliottia_amnigena_S20_bc20__testmultiplegenomes.RAST.CDS.540, Lelliottia_amnigena_S20_bc20__testmultiplegenomes.RAST.CDS.4581, Lelliottia_amnigena_S20_bc20__testmultiplegenomes.RAST.CDS.3363, Lelliottia_amnigena_S20_bc20__testmultiplegenomes.RAST.CDS.535, Lelliottia_amnigena_S20_bc20__testmultiplegenomes.RAST.CDS.4582, Lelliottia_amnigena_S20_bc20__testmultiplegenomes.RAST.CDS.6971, Lelliottia_amnigena_S20_bc20__testmultiplegenomes.RAST.CDS.537, Lelliottia_amnigena_S20_bc20__testmultiplegenomes.RAST.CDS.538, Lelliottia_amnigena_S20_bc20__testmultiplegenomes.RAST.CDS.4580, Lelliottia_amnigena_S20_bc20__testmultiplegenomes.RAST.CDS.536, Lelliottia_amnigena_S20_bc20__testmultiplegenomes.RAST.CDS.425, Lelliottia_amnigena_S20_bc20__testmultiplegenomes.RAST.CDS.8162, Lelliottia_amnigena_S20_bc20__testmultiplegenomes.RAST.CDS.426, Lelliottia_amnigena_S20_bc20__testmultiplegenomes.RAST.CDS.8161, Lelliottia_amnigena_S20_bc20__testmultiplegenomes.RAST.CDS.8163, Lelliottia_amnigena_S20_bc20__testmultiplegenomes.RAST.CDS.395, Lelliottia_amnigena_S20_bc20__testmultiplegenomes.RAST.CDS.394, Lelliottia_amnigena_S20_bc20__testmultiplegenomes.RAST.CDS.1085, Lelliottia_amnigena_S20_bc20__testmultiplegenomes.RAST.CDS.3952, Lelliottia_amnigena_S20_bc20__testmultiplegenomes.RAST.CDS.3955, Lelliottia_amnigena_S20_bc20__testmultiplegenomes.RAST.CDS.3953, Lelliottia_amnigena_S20_bc20__testmultiplegenomes.RAST.CDS.1086, Lelliottia_amnigena_S20_bc20__testmultiplegenomes.RAST.CDS.3954, Lelliottia_amnigena_S20_bc20__testmultiplegenomes.RAST.CDS.4803, Lelliottia_amnigena_S20_bc20__testmultiplegenomes.RAST.CDS.4802, Lelliottia_amnigena_S20_bc20__testmultiplegenomes.RAST.CDS.1581, Lelliottia_amnigena_S20_bc20__testmultiplegenomes.RAST.CDS.1583, Lelliottia_amnigena_S20_bc20__testmultiplegenomes.RAST.CDS.1582, Lelliottia_amnigena_S20_bc20__testmultiplegenomes.RAST.CDS.6258, Lelliottia_amnigena_S20_bc20__testmultiplegenomes.RAST.CDS.6260, Lelliottia_amnigena_S20_bc20__testmultiplegenomes.RAST.CDS.125, Lelliottia_amnigena_S20_bc20__testmultiplegenomes.RAST.CDS.148, Lelliottia_amnigena_S20_bc20__testmultiplegenomes.RAST.CDS.7580, Lelliottia_amnigena_S20_bc20__testmultiplegenomes.RAST.CDS.126, Lelliottia_amnigena_S20_bc20__testmultiplegenomes.RAST.CDS.7578, Lelliottia_amnigena_S20_bc20__testmultiplegenomes.RAST.CDS.7579, Lelliottia_amnigena_S20_bc20__testmultiplegenomes.RAST.CDS.6261, Lelliottia_amnigena_S20_bc20__testmultiplegenomes.RAST.CDS.8301, Lelliottia_amnigena_S20_bc20__testmultiplegenomes.RAST.CDS.8300, Lelliottia_amnigena_S20_bc20__testmultiplegenomes.RAST.CDS.5452, Lelliottia_amnigena_S20_bc20__testmultiplegenomes.RAST.CDS.147, Lelliottia_amnigena_S20_bc20__testmultiplegenomes.RAST.CDS.127, Lelliottia_amnigena_S20_bc20__testmultiplegenomes.RAST.CDS.8299, Lelliottia_amnigena_S20_bc20__testmultiplegenomes.RAST.CDS.8302, Lelliottia_amnigena_S20_bc20__testmultiplegenomes.RAST.CDS.124

Subsystem: Phenylalanine metabolism